Fatty acid biosynthesis - Campylobacter corcagiensis
KEGG pathway ccor00061
Organism: Campylobacter corcagiensis (Prokaryotes > Bacteria > Campylobacterota > Campylobacter)
Genes are placed on KEGG's reference pathway by orthology. The organism may not use every step.
Class: Metabolism > Lipid metabolism

Fatty acid biosynthesis, elongation (module M00083, complete in this genome)
1) Acetyl-[acyl-carrier protein] + Malonyl-[acyl-carrier protein] => Acetoacetyl-[acp]. Acetyl-[acyl-carrier protein] + Malonyl-[acyl-carrier protein] <=> Acetoacetyl-[acp] + CO2 + Acyl-carrier protein (R04355, EC 2.3.1.179). Catalysed by 3-oxoacyl-[acyl-carrier-protein] synthase II: fabF (CCORG_0238).
2) Acetoacetyl-[acp] <=> (3R)-3-Hydroxybutanoyl-[acyl-carrier protein]. (3R)-3-Hydroxybutanoyl-[acyl-carrier protein] + NADP+ <=> Acetoacetyl-[acp] + NADPH + H+ (R04533, EC 1.1.1.100). Catalysed by 3-oxoacyl-[acyl-carrier protein] reductase: fabG (CCORG_0236).
3) (3R)-3-Hydroxybutanoyl-[acyl-carrier protein] <=> But-2-enoyl-[acyl-carrier protein]. (3R)-3-Hydroxybutanoyl-[acyl-carrier protein] <=> But-2-enoyl-[acyl-carrier protein] + H2O (R04428, EC 4.2.1.59). Catalysed by 3-hydroxyacyl-[acyl-carrier-protein] dehydratase: fabZ (CCORG_0144).
4) But-2-enoyl-[acyl-carrier protein] <=> Butyryl-[acp]. Butyryl-[acp] + NAD+ <=> But-2-enoyl-[acyl-carrier protein] + NADH + H+ (R04429, EC 1.3.1.9). Catalysed by enoyl-[acyl-carrier protein] reductase I: fabI (CCORG_0280). Alternatively: Butyryl-[acp] + NADP+ <=> But-2-enoyl-[acyl-carrier protein] + NADPH + H+ (R04430, EC 1.3.1.10). Catalysed by enoyl-[acyl-carrier protein] reductase I: fabI.
5) Butyryl-[acp] + Malonyl-[acyl-carrier protein] => 3-Oxohexanoyl-[acp]. Butyryl-[acp] + Malonyl-[acyl-carrier protein] <=> 3-Oxohexanoyl-[acp] + CO2 + Acyl-carrier protein (R04952, EC 2.3.1.179). Catalysed by 3-oxoacyl-[acyl-carrier-protein] synthase II: fabF.
6) 3-Oxohexanoyl-[acp] <=> (3R)-3-Hydroxyhexanoyl-[acyl-carrier protein]. (3R)-3-Hydroxyhexanoyl-[acyl-carrier protein] + NADP+ <=> 3-Oxohexanoyl-[acp] + NADPH + H+ (R04953, EC 1.1.1.100). Catalysed by 3-oxoacyl-[acyl-carrier protein] reductase: fabG.
7) (3R)-3-Hydroxyhexanoyl-[acyl-carrier protein] <=> trans-Hex-2-enoyl-[acp]. (3R)-3-Hydroxyhexanoyl-[acyl-carrier protein] <=> trans-Hex-2-enoyl-[acp] + H2O (R04954, EC 4.2.1.59). Catalysed by 3-hydroxyacyl-[acyl-carrier-protein] dehydratase: fabZ.
8) trans-Hex-2-enoyl-[acp] <=> Hexanoyl-[acp]. Hexanoyl-[acp] + NAD+ <=> trans-Hex-2-enoyl-[acp] + NADH + H+ (R04955, EC 1.3.1.9). Catalysed by enoyl-[acyl-carrier protein] reductase I: fabI. Alternatively: Hexanoyl-[acp] + NADP+ <=> trans-Hex-2-enoyl-[acp] + NADPH + H+ (R04956, EC 1.3.1.10). Catalysed by enoyl-[acyl-carrier protein] reductase I: fabI.
9) Hexanoyl-[acp] + Malonyl-[acyl-carrier protein] => 3-Oxooctanoyl-[acp]. Hexanoyl-[acp] + Malonyl-[acyl-carrier protein] <=> 3-Oxooctanoyl-[acp] + CO2 + Acyl-carrier protein (R04957, EC 2.3.1.179). Catalysed by 3-oxoacyl-[acyl-carrier-protein] synthase II: fabF.
10) 3-Oxooctanoyl-[acp] <=> (3R)-3-Hydroxyoctanoyl-[acyl-carrier protein]. (3R)-3-Hydroxyoctanoyl-[acyl-carrier protein] + NADP+ <=> 3-Oxooctanoyl-[acp] + NADPH + H+ (R04536, EC 1.1.1.100). Catalysed by 3-oxoacyl-[acyl-carrier protein] reductase: fabG.
11) (3R)-3-Hydroxyoctanoyl-[acyl-carrier protein] <=> trans-Oct-2-enoyl-[acp]. (3R)-3-Hydroxyoctanoyl-[acyl-carrier protein] <=> trans-Oct-2-enoyl-[acp] + H2O (R04537, EC 4.2.1.59). Catalysed by 3-hydroxyacyl-[acyl-carrier-protein] dehydratase: fabZ.
12) trans-Oct-2-enoyl-[acp] <=> Octanoyl-[acp]. Octanoyl-[acp] + NAD+ <=> trans-Oct-2-enoyl-[acp] + NADH + H+ (R04958, EC 1.3.1.9). Catalysed by enoyl-[acyl-carrier protein] reductase I: fabI. Alternatively: Octanoyl-[acp] + NADP+ <=> trans-Oct-2-enoyl-[acp] + NADPH + H+ (R04959, EC 1.3.1.10). Catalysed by enoyl-[acyl-carrier protein] reductase I: fabI.
13) Octanoyl-[acp] + Malonyl-[acyl-carrier protein] => 3-Oxodecanoyl-[acp]. Octanoyl-[acp] + Malonyl-[acyl-carrier protein] <=> 3-Oxodecanoyl-[acp] + CO2 + Acyl-carrier protein (R04960, EC 2.3.1.179). Catalysed by 3-oxoacyl-[acyl-carrier-protein] synthase II: fabF.
14) 3-Oxodecanoyl-[acp] <=> (3R)-3-Hydroxydecanoyl-[acyl-carrier protein]. (3R)-3-Hydroxydecanoyl-[acyl-carrier protein] + NADP+ <=> 3-Oxodecanoyl-[acp] + NADPH (R04534, EC 1.1.1.100). Catalysed by 3-oxoacyl-[acyl-carrier protein] reductase: fabG.
15) (3R)-3-Hydroxydecanoyl-[acyl-carrier protein] <=> trans-Dec-2-enoyl-[acp]. (3R)-3-Hydroxydecanoyl-[acyl-carrier protein] <=> trans-Dec-2-enoyl-[acp] + H2O (R04535, EC 4.2.1.59). Catalysed by 3-hydroxyacyl-[acyl-carrier-protein] dehydratase: fabZ.
16) trans-Dec-2-enoyl-[acp] <=> Decanoyl-[acp]. Decanoyl-[acp] + NAD+ <=> trans-Dec-2-enoyl-[acp] + NADH + H+ (R04961, EC 1.3.1.9). Catalysed by enoyl-[acyl-carrier protein] reductase I: fabI. Alternatively: Decanoyl-[acp] + NADP+ <=> trans-Dec-2-enoyl-[acp] + NADPH + H+ (R04962, EC 1.3.1.10). Catalysed by enoyl-[acyl-carrier protein] reductase I: fabI.
17) Decanoyl-[acp] + Malonyl-[acyl-carrier protein] => 3-Oxododecanoyl-[acp]. Decanoyl-[acp] + Malonyl-[acyl-carrier protein] <=> 3-Oxododecanoyl-[acp] + CO2 + Acyl-carrier protein (R04963, EC 2.3.1.179). Catalysed by 3-oxoacyl-[acyl-carrier-protein] synthase II: fabF.
18) 3-Oxododecanoyl-[acp] <=> (3R)-3-Hydroxydodecanoyl-[acyl-carrier protein]. (3R)-3-Hydroxydodecanoyl-[acyl-carrier protein] + NADP+ <=> 3-Oxododecanoyl-[acp] + NADPH + H+ (R04964, EC 1.1.1.100). Catalysed by 3-oxoacyl-[acyl-carrier protein] reductase: fabG.
19) (3R)-3-Hydroxydodecanoyl-[acyl-carrier protein] <=> trans-Dodec-2-enoyl-[acp]. (3R)-3-Hydroxydodecanoyl-[acyl-carrier protein] <=> trans-Dodec-2-enoyl-[acp] + H2O (R04965, EC 4.2.1.59). Catalysed by 3-hydroxyacyl-[acyl-carrier-protein] dehydratase: fabZ.
20) trans-Dodec-2-enoyl-[acp] <=> Dodecanoyl-[acyl-carrier protein]. Dodecanoyl-[acyl-carrier protein] + NAD+ <=> trans-Dodec-2-enoyl-[acp] + NADH + H+ (R04724, EC 1.3.1.9). Catalysed by enoyl-[acyl-carrier protein] reductase I: fabI. Alternatively: Dodecanoyl-[acyl-carrier protein] + NADP+ <=> trans-Dodec-2-enoyl-[acp] + NADPH + H+ (R04725, EC 1.3.1.10). Catalysed by enoyl-[acyl-carrier protein] reductase I: fabI.
21) Dodecanoyl-[acyl-carrier protein] + Malonyl-[acyl-carrier protein] => 3-Oxotetradecanoyl-[acp]. Dodecanoyl-[acyl-carrier protein] + Malonyl-[acyl-carrier protein] <=> 3-Oxotetradecanoyl-[acp] + CO2 + Acyl-carrier protein (R04726, EC 2.3.1.179). Catalysed by 3-oxoacyl-[acyl-carrier-protein] synthase II: fabF.
22) 3-Oxotetradecanoyl-[acp] <=> (3R)-3-Hydroxytetradecanoyl-[acyl-carrier protein]. (3R)-3-Hydroxytetradecanoyl-[acyl-carrier protein] + NADP+ <=> 3-Oxotetradecanoyl-[acp] + NADPH + H+ (R04566, EC 1.1.1.100). Catalysed by 3-oxoacyl-[acyl-carrier protein] reductase: fabG.
23) (3R)-3-Hydroxytetradecanoyl-[acyl-carrier protein] <=> trans-Tetradec-2-enoyl-[acp]. (3R)-3-Hydroxytetradecanoyl-[acyl-carrier protein] <=> trans-Tetradec-2-enoyl-[acp] + H2O (R04568, EC 4.2.1.59). Catalysed by 3-hydroxyacyl-[acyl-carrier-protein] dehydratase: fabZ.
24) trans-Tetradec-2-enoyl-[acp] <=> Tetradecanoyl-[acp]. Tetradecanoyl-[acp] + NAD+ <=> trans-Tetradec-2-enoyl-[acp] + NADH + H+ (R04966, EC 1.3.1.9). Catalysed by enoyl-[acyl-carrier protein] reductase I: fabI. Alternatively: Tetradecanoyl-[acp] + NADP+ <=> trans-Tetradec-2-enoyl-[acp] + NADPH + H+ (R04967, EC 1.3.1.10). Catalysed by enoyl-[acyl-carrier protein] reductase I: fabI.
25) Tetradecanoyl-[acp] + Malonyl-[acyl-carrier protein] => 3-Oxohexadecanoyl-[acp]. Tetradecanoyl-[acp] + Malonyl-[acyl-carrier protein] <=> 3-Oxohexadecanoyl-[acp] + CO2 + Acyl-carrier protein (R04968, EC 2.3.1.179). Catalysed by 3-oxoacyl-[acyl-carrier-protein] synthase II: fabF.
26) 3-Oxohexadecanoyl-[acp] <=> (3R)-3-Hydroxypalmitoyl-[acyl-carrier protein]. (3R)-3-Hydroxypalmitoyl-[acyl-carrier protein] + NADP+ <=> 3-Oxohexadecanoyl-[acp] + NADPH + H+ (R04543, EC 1.1.1.100). Catalysed by 3-oxoacyl-[acyl-carrier protein] reductase: fabG.
27) (3R)-3-Hydroxypalmitoyl-[acyl-carrier protein] <=> trans-Hexadec-2-enoyl-[acp]. (3R)-3-Hydroxypalmitoyl-[acyl-carrier protein] <=> trans-Hexadec-2-enoyl-[acp] + H2O (R04544, EC 4.2.1.59). Catalysed by 3-hydroxyacyl-[acyl-carrier-protein] dehydratase: fabZ.
28) trans-Hexadec-2-enoyl-[acp] <=> Hexadecanoyl-[acp]. Hexadecanoyl-[acp] + NAD+ <=> trans-Hexadec-2-enoyl-[acp] + NADH + H+ (R04969, EC 1.3.1.9). Catalysed by enoyl-[acyl-carrier protein] reductase I: fabI. Alternatively: Hexadecanoyl-[acp] + NADP+ <=> trans-Hexadec-2-enoyl-[acp] + NADPH + H+ (R04970, EC 1.3.1.10). Catalysed by enoyl-[acyl-carrier protein] reductase I: fabI.

Fatty acid biosynthesis, initiation (module M00082, complete in this genome)
1) Acetyl-CoA <=> Malonyl-CoA. ATP + Acetyl-CoA + HCO3- <=> ADP + Orthophosphate + Malonyl-CoA (R00742, EC 6.4.1.2). Catalysed by acetyl-CoA carboxylase, biotin carboxylase subunit: accC (CCORG_1549); acetyl-CoA carboxylase carboxyl transferase subunit alpha: accA (CCORG_0239); acetyl-CoA carboxylase carboxyl transferase subunit beta: accD (CCORG_1391); acetyl-CoA carboxylase biotin carboxyl carrier protein: accB (CCORG_1550).
2) Malonyl-CoA => Malonyl-[acyl-carrier protein]. Malonyl-CoA + Acyl-carrier protein <=> CoA + Malonyl-[acyl-carrier protein] (R01626, EC 2.3.1.39). Catalysed by [acyl-carrier-protein] S-malonyltransferase: fabD (CCORG_1395).
3) From the substrate of step 1: Acetyl-CoA => Acetyl-[acyl-carrier protein]. Reaction R01624. No gene is listed for this step.
4) Acetyl-[acyl-carrier protein] + Malonyl-[acyl-carrier protein] => Acetoacetyl-[acp]. Reaction R04355 (fabF), as in step 1 of module M00083.
- Alternative to steps 3-4: Acetyl-CoA + Malonyl-[acyl-carrier protein] => Acetoacetyl-[acp]. Acetyl-CoA + Malonyl-[acyl-carrier protein] <=> Acetoacetyl-[acp] + CoA + CO2 (R10707, EC 2.3.1.180). Catalysed by 3-oxoacyl-[acyl-carrier-protein] synthase III: fabH (CCORG_0200).

Further reactions
- Acyl-[acyl-carrier protein] + Malonyl-[acyl-carrier protein] => 3-Oxoacyl-[acyl-carrier protein]. Acyl-[acyl-carrier protein] + Malonyl-[acyl-carrier protein] <=> 3-Oxoacyl-[acyl-carrier protein] + CO2 + Acyl-carrier protein (R02768, EC 2.3.1.179). Catalysed by 3-oxoacyl-[acyl-carrier-protein] synthase II: fabF.
- 3-Oxoacyl-[acyl-carrier protein] <=> (3R)-3-Hydroxyacyl-[acyl-carrier protein]. (3R)-3-Hydroxyacyl-[acyl-carrier protein] + NADP+ <=> 3-Oxoacyl-[acyl-carrier protein] + NADPH + H+ (R02767, EC 1.1.1.100). Catalysed by 3-oxoacyl-[acyl-carrier protein] reductase: fabG.
- (3R)-3-Hydroxyacyl-[acyl-carrier protein] <=> trans-2,3-Dehydroacyl-[acyl-carrier protein]. (3R)-3-Hydroxyacyl-[acyl-carrier protein] <=> trans-2,3-Dehydroacyl-[acyl-carrier protein] + H2O (R10208, EC 4.2.1.59). Catalysed by 3-hydroxyacyl-[acyl-carrier-protein] dehydratase: fabZ.
- trans-2,3-Dehydroacyl-[acyl-carrier protein] <=> Acyl-[acyl-carrier protein]. Acyl-[acyl-carrier protein] + NAD+ <=> trans-2,3-Dehydroacyl-[acyl-carrier protein] + NADH + H+ (R01403, EC 1.3.1.9). Catalysed by enoyl-[acyl-carrier protein] reductase I: fabI.
- trans-2,3-Dehydroacyl-[acyl-carrier protein] <=> Acyl-[acyl-carrier protein]. Acyl-[acyl-carrier protein] + NADP+ <=> trans-2,3-Dehydroacyl-[acyl-carrier protein] + NADPH + H+ (R01404, EC 1.3.1.10). Catalysed by enoyl-[acyl-carrier protein] reductase I: fabI.
- Hexadecanoyl-[acp] + Malonyl-[acyl-carrier protein] => 3-Oxostearoyl-[acp]. Hexadecanoyl-[acp] + Malonyl-[acyl-carrier protein] <=> 3-Oxostearoyl-[acp] + Acyl-carrier protein + CO2 (R07762, EC 2.3.1.179). Catalysed by 3-oxoacyl-[acyl-carrier-protein] synthase II: fabF.
- 3-Oxostearoyl-[acp] <=> (3R)-3-Hydroxyoctadecanoyl-[acyl-carrier protein]. 3-Oxostearoyl-[acp] + NADPH + H+ <=> (3R)-3-Hydroxyoctadecanoyl-[acyl-carrier protein] + NADP+ (R07763, EC 1.1.1.100). Catalysed by 3-oxoacyl-[acyl-carrier protein] reductase: fabG.
- (3R)-3-Hydroxyoctadecanoyl-[acyl-carrier protein] <=> (2E)-Octadecenoyl-[acp]. (3R)-3-Hydroxyoctadecanoyl-[acyl-carrier protein] <=> (2E)-Octadecenoyl-[acp] + H2O (R07764, EC 2.3.1.-, 4.2.1.-). Catalysed by 3-hydroxyacyl-[acyl-carrier-protein] dehydratase: fabZ.
- (2E)-Octadecenoyl-[acp] <=> Octadecanoyl-[acyl-carrier protein]. (2E)-Octadecenoyl-[acp] + NADH + H+ <=> Octadecanoyl-[acyl-carrier protein] + NAD+ (R07765, EC 1.3.1.9). Catalysed by enoyl-[acyl-carrier protein] reductase I: fabI.

Other genes on the map
- acpP (CCORG_0237): acyl carrier protein [K02078]

Modules complete in this genome
- Fatty acid biosynthesis, initiation (M00082)
- Fatty acid biosynthesis, elongation (M00083)
